# Methane metabolism - Saccharopolyspora sp. ASAGF58
KEGG pathway sacg00680
Organism: Saccharopolyspora sp. ASAGF58 (Prokaryotes > Bacteria > Actinomycetota > Saccharopolyspora)
The steps and any description are KEGG's general ones. This genome's genes are matched to them by orthology.
Class: Metabolism > Energy metabolism

Methane is metabolized principally by methanotrophs and methanogens in the global carbon cycle. Methanotrophs consume methane as the only source of carbon, while methanogens produce methane as a metabolic byproduct. Methylotrophs, which are microorganisms that can obtain energy for growth by oxidizing one-carbon compounds, such as methanol and methane, are situated between methanotrophs and methanogens. Methanogens can obtain energy for growth by converting a limited number of substrates to methane under anaerobic conditions. Three types of methanogenic pathways are known: CO2 to methane, methanol to methane, and acetate to methane. Methanogens use 2-mercaptoethanesulfonate (CoM; coenzyme M) as the terminal methyl carrier in methanogenesis and have four enzymes for CoM biosynthesis. Coenzyme B-Coenzyme M heterodisulfide reductase (Hdr), requiring for the final reaction steps of methanogenic pathway, is divided into two types: cytoplasmic HdrABC in most methanogens and membrane-bound HdrED in Methanosarcina species. In methanotrophs and methyltrophs methane is oxidized to form formaldehyde, which is at the diverging point for further oxidation to CO2 for energy source and assimilation for biosynthesis. There are three pathways that convert formaldehyde to C2 or C3 compounds: serine pathway, ribulose monophosphate pathway, and xylulose monophosphate pathway. The first two pathways are found in prokaryotes and the third is found in yeast. As a special case of methylotrophs, various amines can be used as carbon sources in trimethylamine metabolism.

## Serine biosynthesis, glycerate-3P => serine (module M00020, complete in this genome)
1) 3-Phospho-D-glycerate => 3-Phosphonooxypyruvate. 3-Phospho-D-glycerate + NAD+ <=> 3-Phosphonooxypyruvate + NADH + H+ (R01513, EC 1.1.1.95). Catalysed by D-3-phosphoglycerate dehydrogenase / 2-oxoglutarate reductase: FDZ84_01165, FDZ84_05785, FDZ84_27320, FDZ84_30145.
2) 3-Phosphonooxypyruvate => O-Phospho-L-serine. O-Phospho-L-serine + 2-Oxoglutarate <=> 3-Phosphonooxypyruvate + L-Glutamate (R04173, EC 2.6.1.52). Catalysed by phosphoserine aminotransferase: FDZ84_14860.
3) O-Phospho-L-serine => L-Serine. O-Phospho-L-serine + H2O <=> L-Serine + Orthophosphate (R00582, EC 3.1.3.3). Catalysed by phosphoserine phosphatase: serB (FDZ84_17620).

## Coenzyme M biosynthesis (module M00358, partly present)
1) Phosphoenolpyruvate => (2R)-O-Phospho-3-sulfolactate. Reaction R07476. No gene is listed for this step.
2) (2R)-O-Phospho-3-sulfolactate => (2R)-3-Sulfolactate. (2R)-O-Phospho-3-sulfolactate + H2O <=> (2R)-3-Sulfolactate + Orthophosphate (R05789, EC 3.1.3.71). Catalysed by 2-phosphosulfolactate phosphatase: FDZ84_18580.
3) (2R)-3-Sulfolactate => 3-Sulfopyruvate. (2R)-3-Sulfolactate + NAD+ <=> 3-Sulfopyruvate + NADH + H+ (R07136, EC 1.1.1.37). Catalysed by malate dehydrogenase: FDZ84_31370.
4) 3-Sulfopyruvate => Sulfoacetaldehyde. 3-Sulfopyruvate <=> Sulfoacetaldehyde + CO2 (R05774, EC 4.1.1.79). Catalysed by sulfopyruvate decarboxylase subunit alpha: FDZ84_27130; sulfopyruvate decarboxylase subunit beta: FDZ84_27125.
5) Sulfoacetaldehyde => Coenzyme M. Reaction R09153. No gene is listed for this step.

## Formaldehyde assimilation, ribulose monophosphate pathway (module M00345, partly present)
1) D-Ribulose 5-phosphate + Formaldehyde => D-arabino-Hex-3-ulose 6-phosphate. Reaction R05338. No gene is listed for this step.
2) D-arabino-Hex-3-ulose 6-phosphate => D-Fructose 6-phosphate. Reaction R05339. No gene is listed for this step.
3) D-Fructose 6-phosphate => D-Fructose 1,6-bisphosphate. ATP + D-Fructose 6-phosphate <=> ADP + D-Fructose 1,6-bisphosphate (R00756, EC 2.7.1.11). Catalysed by ATP-dependent phosphofructokinase / diphosphate-dependent phosphofructokinase: FDZ84_20925.
4) D-Fructose 1,6-bisphosphate <=> D-Glyceraldehyde 3-phosphate. D-Fructose 1,6-bisphosphate <=> Glycerone phosphate + D-Glyceraldehyde 3-phosphate (R01068, EC 4.1.2.13). Catalysed by fructose-bisphosphate aldolase, class II: fbaA (FDZ84_10735).

## Further reactions
  Glycine => L-Serine. 5,10-Methylenetetrahydrofolate + Glycine + H2O <=> Tetrahydrofolate + L-Serine (R00945, EC 2.1.2.1). Catalysed by glycine hydroxymethyltransferase: FDZ84_03765.
  L-Serine => Hydroxypyruvate. L-Serine + Glyoxylate <=> Hydroxypyruvate + Glycine (R00588, EC 2.6.1.45). Catalysed by alanine-glyoxylate transaminase / serine-glyoxylate transaminase / serine-pyruvate transaminase: FDZ84_27425.
  2-Phospho-D-glycerate <=> Phosphoenolpyruvate. 2-Phospho-D-glycerate <=> Phosphoenolpyruvate + H2O (R00658, EC 4.2.1.11). Catalysed by enolase 1/2/3: FDZ84_15770.
  Oxaloacetate => (S)-Malate. (S)-Malate + NAD+ <=> Oxaloacetate + NADH + H+ (R00342, EC 1.1.1.37). Catalysed by malate dehydrogenase: FDZ84_31370.
  Acetate <=> Acetyl phosphate. ATP + Acetate <=> ADP + Acetyl phosphate (R00315, EC 2.7.2.1). Catalysed by acetate kinase: FDZ84_21775.
  Acetate <=> Acetyl-CoA. ATP + Acetate + CoA <=> AMP + Diphosphate + Acetyl-CoA (R00235, EC 6.2.1.1). Catalysed by acetyl-CoA synthetase: acs (FDZ84_13560), FDZ84_24155, FDZ84_32585, FDZ84_33650, acsA (FDZ84_34325), acs (FDZ84_34775).
  5-Amino-6-(1-D-ribitylamino)uracil => 5-Amino-5-(4-hydroxybenzyl)-6-(D-ribitylimino)-5,6-dihydrouracil. 5-Amino-6-(1-D-ribitylamino)uracil + L-Tyrosine + S-Adenosyl-L-methionine <=> 5-Amino-5-(4-hydroxybenzyl)-6-(D-ribitylimino)-5,6-dihydrouracil + Iminoglycine + L-Methionine + 5'-Deoxyadenosine (R12161, EC 2.5.1.147). Catalysed by FO synthase: FDZ84_07940.
  5-Amino-5-(4-hydroxybenzyl)-6-(D-ribitylimino)-5,6-dihydrouracil => 7,8-Didemethyl-8-hydroxy-5-deazariboflavin. 5-Amino-5-(4-hydroxybenzyl)-6-(D-ribitylimino)-5,6-dihydrouracil + S-Adenosyl-L-methionine <=> 7,8-Didemethyl-8-hydroxy-5-deazariboflavin + Ammonia + L-Methionine + 5'-Deoxyadenosine (R12162, EC 4.3.1.32). Catalysed by FO synthase: FDZ84_07940.
  (2S)-Lactyl-2-diphospho-5'-guanosine + 7,8-Didemethyl-8-hydroxy-5-deazariboflavin => Coenzyme F420-0. 7,8-Didemethyl-8-hydroxy-5-deazariboflavin + (2S)-Lactyl-2-diphospho-5'-guanosine <=> Coenzyme F420-0 + GMP (R09398, EC 2.7.8.28). Catalysed by LPPG:FO 2-phospho-L-lactate transferase: FDZ84_07205.
  Coenzyme F420-0 => Coenzyme F420-1. Coenzyme F420-0 + GTP + L-Glutamate <=> Coenzyme F420-1 + GDP + Orthophosphate (R09399, EC 6.3.2.31). Catalysed by dehydro coenzyme F420 reductase / coenzyme F420-0:L-glutamate ligase / coenzyme F420-1:gamma-L-glutamate ligase: FDZ84_07210.
  Coenzyme F420-1 => Coenzyme F420. Coenzyme F420-1 + GTP + L-Glutamate <=> Coenzyme F420 + GDP + Orthophosphate (R09400, EC 6.3.2.34). Catalysed by dehydro coenzyme F420 reductase / coenzyme F420-0:L-glutamate ligase / coenzyme F420-1:gamma-L-glutamate ligase: FDZ84_07210.
  D-Fructose 1,6-bisphosphate => D-Fructose 6-phosphate. D-Fructose 1,6-bisphosphate + H2O <=> D-Fructose 6-phosphate + Orthophosphate (R00762, EC 3.1.3.11). Catalysed by fructose-1,6-bisphosphatase II: glpX (FDZ84_16540).
  L-Serine => 5,10-Methylenetetrahydromethanopterin. L-Serine + 5,6,7,8-Tetrahydromethanopterin <=> 5,10-Methylenetetrahydromethanopterin + Glycine + H2O (R09099, EC 2.1.2.1). Catalysed by glycine hydroxymethyltransferase: FDZ84_03765.
  2-Phospho-D-glycerate <=> 3-Phospho-D-glycerate (R01518, EC 5.4.2.11). Catalysed by 2,3-bisphosphoglycerate-dependent phosphoglycerate mutase: FDZ84_09650; 2,3-bisphosphoglycerate-dependent phosphoglycerate mutase: FDZ84_36380.
  Enolpyruvoyl-2-diphospho-5'-guanosine + 7,8-Didemethyl-8-hydroxy-5-deazariboflavin => Dehydro coenzyme F420-0. Enolpyruvoyl-2-diphospho-5'-guanosine + 7,8-Didemethyl-8-hydroxy-5-deazariboflavin <=> GMP + Dehydro coenzyme F420-0 (R12648, EC 2.7.8.28). Catalysed by LPPG:FO 2-phospho-L-lactate transferase: FDZ84_07205.
  Dehydro coenzyme F420-0 => Coenzyme F420-0. Coenzyme F420-0 + FMN <=> Dehydro coenzyme F420-0 + Reduced FMN (R12720, EC 1.3.8.17). Catalysed by dehydro coenzyme F420 reductase / coenzyme F420-0:L-glutamate ligase / coenzyme F420-1:gamma-L-glutamate ligase: FDZ84_07210.
  Formate => CO2. Formate + NAD+ <=> H+ + CO2 + NADH (R00519, EC 1.17.1.9). Catalysed by formate dehydrogenase major subunit: FDZ84_30890, FDZ84_30895, FDZ84_34475; formate dehydrogenase iron-sulfur subunit: FDZ84_30900.
  Pyruvate => Phosphoenolpyruvate. ATP + Pyruvate + H2O <=> AMP + Phosphoenolpyruvate + Orthophosphate (R00199, EC 2.7.9.2). Catalysed by pyruvate, water dikinase: ppsA (FDZ84_34300).
  Formaldehyde => Formate. Formaldehyde + NAD+ + H2O <=> Formate + NADH + H+ (R00604, EC 1.2.1.46). Catalysed by glutathione-independent formaldehyde dehydrogenase: FDZ84_07750.
  Formaldehyde => Formate + Methanol. 2 Formaldehyde + H2O <=> Formate + Methanol (R00614, EC 1.2.98.1). Catalysed by formaldehyde dismutase / methanol dehydrogenase: mdo (FDZ84_34730).

## Modules complete in this genome
  Serine biosynthesis, glycerate-3P => serine (M00020)
